EMBL GEMs Gemmobacter nectariphilus DSM 15620: Glutamate metabolism
Organism: Gemmobacter nectariphilus DSM 15620
3 reactions and 6 genes.
The model file names no subsystems; reactions are grouped by the subsystem or pathway that their identifiers have in BiGG, VMH, KEGG or MetaCyc, so a group may be only a fragment of its pathway.

1. Glutamine synthetase (GLNS), EC 6.3.1.2
   ATP + L-Glutamate + Ammonium → ADP + L-Glutamine + H+ + Phosphate  (cytosol)
   Genes: WP_028028725.1 or WP_028029006.1 or WP_028031811.1

2. Glutamate synthase (NADPH) (GLUSy), EC 1.4.1.13
   2-Oxoglutarate + L-Glutamine + H+ + Nicotinamide adenine dinucleotide phosphate - reduced → 2 L-Glutamate + Nicotinamide adenine dinucleotide phosphate  (cytosol)
   Genes: WP_028030670.1 and WP_028030672.1

3. Glutamate dehydrogenase  NAD (GLUDxi), EC 1.4.1.4
   L-Glutamate + H2O + Nicotinamide adenine dinucleotide → 2-Oxoglutarate + H+ + Nicotinamide adenine dinucleotide - reduced + Ammonium  (cytosol)
   Genes: WP_028028320.1